Phospholipid metabolism in Ardeotis kori

Class: Lipid metabolism. Proteins placed by automatic annotation (unreviewed entries).

Member: phosphatidate phosphatase (EC 3.1.3.4); diacylglycerol diphosphate phosphatase (EC 3.6.1.75); 2-lysophosphatidate phosphatase (EC 3.1.3.106). Genes: Plpp1 (ARDKOR_R05202, A0A7K8L786)
  a 1,2-diacyl-sn-glycero-3-phosphate + H2O = a 1,2-diacyl-sn-glycerol + phosphate [RHEA:27429]
  (9Z)-octadecenoyl-sn-glycero-3-phosphate + H2O = (9Z-octadecenoyl)-glycerol + phosphate [RHEA:50884]
  an N-acylsphing-4-enine 1-phosphate + H2O = an N-acylsphing-4-enine + phosphate [RHEA:33743]
  1,2-dihexadecanoyl-sn-glycero-3-phosphate + H2O = 1,2-dihexadecanoyl-sn-glycerol + phosphate [RHEA:43236]
  N-(9Z-octadecenoyl)-ethanolamine phosphate + H2O = N-(9Z-octadecenoyl) ethanolamine + phosphate [RHEA:62160]
  a monoacyl-sn-glycero-3-phosphate + H2O = a monoacylglycerol + phosphate [RHEA:46736]
  N-(octanoyl)-sphing-4-enine-1-phosphate + H2O = N-octanoylsphing-4-enine + phosphate [RHEA:62040]
  1,2-di-(9Z-octadecenoyl)-sn-glycero-3-phosphate + H2O = 1,2-di-(9Z-octadecenoyl)-sn-glycerol + phosphate [RHEA:43244]
  sphing-4-enine 1-phosphate + H2O = sphing-4-enine + phosphate [RHEA:27518]
  a 1,2-diacyl-sn-glycerol 3-diphosphate + H2O = a 1,2-diacyl-sn-glycero-3-phosphate + phosphate + H(+) [RHEA:27449]
  1-(9Z-octadecenoyl)-sn-glycero-3-phosphate + H2O = 1-(9Z-octadecenoyl)-sn-glycerol + phosphate [RHEA:39835]
  1-hexadecanoyl-2-(9Z-octadecenoyl)-sn-glycero-3-phosphate + H2O = 1-hexadecanoyl-2-(9Z-octadecenoyl)-sn-glycerol + phosphate [RHEA:41255]
  a 1-acyl-sn-glycero-3-phosphate + H2O = a 1-acyl-sn-glycerol + phosphate [RHEA:33155]
Other members. Genes: Plpp4 (ARDKOR_R10197, A0A7K8KQ57), Lpcat1 (ARDKOR_R12567, A0A7K8LBY5), Plpp5 (ARDKOR_R00765, A0A7K8LEW9)
